Starch and sucrose metabolism in Tetrapisispora phaffii
Subsystem of ecModel_batch_curated (Yeast-Species-GEMs, ec_Tetrapisispora_phaffii_GEM), a genome-scale metabolic model of Tetrapisispora phaffii. It holds 42 reactions and 29 genes.

1. exo-1,3-beta-glucan glucohydrase, EC 3.2.1.58, 3.2.1.6
   (1->3)-beta-D-glucan + H2O → D-glucose  (extracellular)
   Genes: G8BP09_TETPH or G8BMU9_TETPH or G8BZA5_TETPH or G8BSV7_TETPH or G8BUH4_TETPH

2. glucan 1,4-alpha-glucosidase, vacuole, EC 3.2.1.3
   glycogen + H2O → D-glucose  (vacuole)
   Genes: G8BSH6_TETPH

3. alpha,alpha-trehalase (arm)
   H2O + trehalose → pmet_r_0193  (vacuole)
   Genes: G8BTD2_TETPH or G8BNP3_TETPH or G8BWX7_TETPH

4. alpha,alpha-trehalase (No1)
   pmet_r_0193 [vacuole] + 1.6633e-06 prot_G8BTD2 [cytoplasm] → 2 D-glucose [vacuole]
   Genes: G8BTD2_TETPH

5. alpha,alpha-trehalase (No2)
   pmet_r_0193 [vacuole] + 1.6633e-06 prot_G8BNP3 [cytoplasm] → 2 D-glucose [vacuole]
   Genes: G8BNP3_TETPH

6. alpha,alpha-trehalase (No3)
   pmet_r_0193 [vacuole] + 1.6633e-06 prot_G8BWX7 [cytoplasm] → 2 D-glucose [vacuole]
   Genes: G8BWX7_TETPH

7. hexokinase (D-fructose:ATP) (arm)
   ATP + D-fructose → pmet_r_0533  (cytoplasm)
   Genes: G8BPA7_TETPH or G8BWD5_TETPH

8. hexokinase (D-fructose:ATP) (No1)
   pmet_r_0533 + 4.9781e-06 prot_G8BPA7 → ADP + D-fructose 6-phosphate + H+  (cytoplasm)
   Genes: G8BPA7_TETPH

9. glucose-6-phosphate isomerase (reversible) (No1)
   D-fructose 6-phosphate + 4.2735e-07 prot_G8C046 → D-glucose 6-phosphate  (cytoplasm)
   Genes: G8C046_TETPH

10. phosphoglucomutase, EC 5.4.2.2
   D-glucose 6-phosphate → D-glucose 1-phosphate  (cytoplasm)
   Genes: G8BW53_TETPH or G8BW53_TETPH

11. phosphoglucomutase (reversible), EC 5.4.2.2
   D-glucose 1-phosphate → D-glucose 6-phosphate  (cytoplasm)
   Genes: G8BW53_TETPH or G8BW53_TETPH

12. alpha,alpha-trehalose-phosphate synthase (UDP-forming) (No1)
   D-glucose 6-phosphate + UDP-D-glucose + 1.7637e-06 prot_G8BN17 + 1.7637e-06 prot_G8BN37 + 1.7637e-06 prot_G8BXC7 → alpha,alpha-trehalose 6-phosphate + H+ + UDP  (cytoplasm)
   Genes: G8BN37_TETPH and G8BN17_TETPH and G8BXC7_TETPH

13. trehalose-phosphatase (No1)
   alpha,alpha-trehalose 6-phosphate + H2O + 1.7637e-06 prot_G8BN17 + 1.7637e-06 prot_G8BN37 + 1.7637e-06 prot_G8BXC7 → phosphate + trehalose  (cytoplasm)
   Genes: G8BN37_TETPH and G8BN17_TETPH and G8BXC7_TETPH

14. alpha,alpha-trehalase (arm)
   H2O + trehalose → pmet_r_0194  (cytoplasm)
   Genes: G8BNP3_TETPH or G8BWX7_TETPH

15. alpha,alpha-trehalase (No1)
   1.6633e-06 prot_G8BNP3 + pmet_r_0194 → 2 D-glucose  (cytoplasm)
   Genes: G8BNP3_TETPH

16. hexokinase (D-glucose:ATP) (arm)
   ATP + D-glucose → pmet_r_0534  (cytoplasm)
   Genes: G8BWD5_TETPH or G8BU88_TETPH or G8BQ73_TETPH or G8BPA7_TETPH

17. hexokinase (D-glucose:ATP) (No1)
   4.9781e-06 prot_G8BWD5 + pmet_r_0534 → ADP + D-glucose 6-phosphate + H+  (cytoplasm)
   Genes: G8BWD5_TETPH

18. glucose-6-phosphate isomerase (No1)
   D-glucose 6-phosphate + 2.7778e-07 prot_G8C046 → D-fructose 6-phosphate  (cytoplasm)
   Genes: G8C046_TETPH

19. hexokinase (D-glucose:ATP) (No2)
   pmet_r_0534 + 4.9781e-06 prot_G8BU88 → ADP + D-glucose 6-phosphate + H+  (cytoplasm)
   Genes: G8BU88_TETPH

20. hexokinase (D-glucose:ATP) (No3)
   pmet_r_0534 + 4.9781e-06 prot_G8BQ73 → ADP + D-glucose 6-phosphate + H+  (cytoplasm)
   Genes: G8BQ73_TETPH

21. hexokinase (D-glucose:ATP) (No4)
   4.9781e-06 prot_G8BPA7 + pmet_r_0534 → ADP + D-glucose 6-phosphate + H+  (cytoplasm)
   Genes: G8BPA7_TETPH

22. alpha,alpha-trehalase (No2)
   1.6633e-06 prot_G8BWX7 + pmet_r_0194 → 2 D-glucose  (cytoplasm)
   Genes: G8BWX7_TETPH

23. UTP-glucose-1-phosphate uridylyltransferase (No1)
   D-glucose 1-phosphate + H+ + UTP + 6.9444e-06 prot_G8BQR5 → diphosphate + UDP-D-glucose  (cytoplasm)
   Genes: G8BQR5_TETPH

24. 1,3-beta-glucan synthase (arm)
   UDP-D-glucose → pmet_r_0005  (cytoplasm)
   Genes: (G8BZD3_TETPH and G8BN62_TETPH) or (G8BP05_TETPH and G8BN62_TETPH) or (G8BV07_TETPH and G8BN62_TETPH) or G8BZD3_TETPH or G8BP05_TETPH or G8BV07_TETPH

25. 1,3-beta-glucan synthase (No1)
   pmet_r_0005 [cytoplasm] + 2.0129e-05 prot_G8BN62 [cytoplasm] + 2.0129e-05 prot_G8BZD3 [cytoplasm] → (1->3)-beta-D-glucan [cell envelope] + H+ [cytoplasm] + UDP [cytoplasm]
   Genes: G8BZD3_TETPH and G8BN62_TETPH

26. 1,3-beta-glucan synthase (No2)
   pmet_r_0005 [cytoplasm] + 2.0129e-05 prot_G8BN62 [cytoplasm] + 2.0129e-05 prot_G8BP05 [cytoplasm] → (1->3)-beta-D-glucan [cell envelope] + H+ [cytoplasm] + UDP [cytoplasm]
   Genes: G8BP05_TETPH and G8BN62_TETPH

27. 1,3-beta-glucan synthase (No3)
   pmet_r_0005 [cytoplasm] + 2.0129e-05 prot_G8BN62 [cytoplasm] + 2.0129e-05 prot_G8BV07 [cytoplasm] → (1->3)-beta-D-glucan [cell envelope] + H+ [cytoplasm] + UDP [cytoplasm]
   Genes: G8BV07_TETPH and G8BN62_TETPH

28. 1,3-beta-glucan synthase (No4)
   pmet_r_0005 [cytoplasm] + 2.0129e-05 prot_G8BZD3 [cytoplasm] → (1->3)-beta-D-glucan [cell envelope] + H+ [cytoplasm] + UDP [cytoplasm]
   Genes: G8BZD3_TETPH

29. 1,3-beta-glucan synthase (No5)
   pmet_r_0005 [cytoplasm] + 2.0129e-05 prot_G8BP05 [cytoplasm] → (1->3)-beta-D-glucan [cell envelope] + H+ [cytoplasm] + UDP [cytoplasm]
   Genes: G8BP05_TETPH

30. 1,3-beta-glucan synthase (No6)
   pmet_r_0005 [cytoplasm] + 2.0129e-05 prot_G8BV07 [cytoplasm] → (1->3)-beta-D-glucan [cell envelope] + H+ [cytoplasm] + UDP [cytoplasm]
   Genes: G8BV07_TETPH

31. glycogen (starch) synthase (arm)
   H2O + UDP-D-glucose → pmet_r_0510  (cytoplasm)
   Genes: (G8C1Q4_TETPH and G8BN99_TETPH) or (G8BPU4_TETPH and G8BN99_TETPH)

32. glycogen (starch) synthase (No1)
   pmet_r_0510 + 6.1387e-07 prot_G8BN99 + 6.1387e-07 prot_G8C1Q4 → glycogen + H+ + UDP  (cytoplasm)
   Genes: G8C1Q4_TETPH and G8BN99_TETPH

33. glucan 1,4-alpha-glucosidase, EC 2.4.1.25, 3.2.1.33
   glycogen + H2O → D-glucose  (cytoplasm)
   Genes: G8BY52_TETPH

34. glycogen phosphorylase (No1)
   glycogen + phosphate + 5.5006e-06 prot_G8BT01 → D-glucose 1-phosphate  (cytoplasm)
   Genes: G8BT01_TETPH

35. glycogen (starch) synthase (No2)
   pmet_r_0510 + 6.1387e-07 prot_G8BN99 + 6.1387e-07 prot_G8BPU4 → glycogen + H+ + UDP  (cytoplasm)
   Genes: G8BPU4_TETPH and G8BN99_TETPH

36. UTP-glucose-1-phosphate uridylyltransferase (reversible) (No1)
   diphosphate + UDP-D-glucose + 4.3745e-05 prot_G8BQR5 → D-glucose 1-phosphate + H+ + UTP  (cytoplasm)
   Genes: G8BQR5_TETPH

37. hexokinase (D-fructose:ATP) (No2)
   pmet_r_0533 + 4.9781e-06 prot_G8BWD5 → ADP + D-fructose 6-phosphate + H+  (cytoplasm)
   Genes: G8BWD5_TETPH

38. hexokinase (D-mannose:ATP) (arm)
   ATP + D-mannose → pmet_r_0535  (cytoplasm)
   Genes: G8BPA7_TETPH or G8BWD5_TETPH

39. hexokinase (D-mannose:ATP) (No1)
   4.9781e-06 prot_G8BPA7 + pmet_r_0535 → ADP + D-mannose 6-phosphate + H+  (cytoplasm)
   Genes: G8BPA7_TETPH

40. hexokinase (D-mannose:ATP) (No2)
   4.9781e-06 prot_G8BWD5 + pmet_r_0535 → ADP + D-mannose 6-phosphate + H+  (cytoplasm)
   Genes: G8BWD5_TETPH

41. phosphopentomutase, EC 5.4.2.2, 5.4.2.7
   alpha-D-ribose 1-phosphate(2-) → ribose-5-phosphate  (cytoplasm)
   Genes: G8BXA4_TETPH or G8BW53_TETPH or G8BW53_TETPH

42. phosphopentomutase (reversible), EC 5.4.2.2, 5.4.2.7
   ribose-5-phosphate → alpha-D-ribose 1-phosphate(2-)  (cytoplasm)
   Genes: G8BXA4_TETPH or G8BW53_TETPH or G8BW53_TETPH

Genes: G8BP09_TETPH, G8BMU9_TETPH, G8BZA5_TETPH, G8BSV7_TETPH, G8BUH4_TETPH, G8BY52_TETPH, G8BSH6_TETPH, G8BW53_TETPH, G8BXA4_TETPH, G8BZD3_TETPH, G8BN62_TETPH, G8BP05_TETPH, G8BV07_TETPH, G8BTD2_TETPH, G8BNP3_TETPH, G8BWX7_TETPH, G8BN37_TETPH, G8BN17_TETPH, G8BXC7_TETPH, G8C046_TETPH, G8C1Q4_TETPH, G8BN99_TETPH, G8BPU4_TETPH, G8BT01_TETPH, G8BPA7_TETPH, G8BWD5_TETPH, G8BU88_TETPH, G8BQ73_TETPH, G8BQR5_TETPH